Organism: Larus smithsonianus. Proteins placed by automatic annotation (unreviewed entries).

Member: diacylglycerol kinase (ATP) (EC 2.7.1.107). Genes: Dgkd_0 (LARSMI_R03114, A0A852FYZ0)
  a 1,2-diacyl-sn-glycerol + ATP = a 1,2-diacyl-sn-glycero-3-phosphate + ADP + H(+) [RHEA:10272]
  1,2-di-(9Z-octadecenoyl)-sn-glycerol + ATP = 1,2-di-(9Z-octadecenoyl)-sn-glycero-3-phosphate + ADP + H(+) [RHEA:40327]
Member: diacylglycerol kinase (ATP) (EC 2.7.1.107); ceramide kinase (EC 2.7.1.138); acylglycerol kinase (EC 2.7.1.94). Genes: Agk (LARSMI_R05172, A0A852GM24)
  a 1,2-diacyl-sn-glycerol + ATP = a 1,2-diacyl-sn-glycero-3-phosphate + ADP + H(+) [RHEA:10272]
  1,2-di-(9Z-octadecenoyl)-sn-glycerol + ATP = 1,2-di-(9Z-octadecenoyl)-sn-glycero-3-phosphate + ADP + H(+) [RHEA:40327]
  an N-acylsphing-4-enine + ATP = an N-acylsphing-4-enine 1-phosphate + ADP + H(+) [RHEA:17929]
  1-hexadecanoyl-sn-glycerol + ATP = 1-hexadecanoyl-sn-glycero-3-phosphate + ADP + H(+) [RHEA:43308]
  N-(hexanoyl)sphing-4-enine + ATP = N-hexanoylsphing-4-enine 1-phosphate + ADP + H(+) [RHEA:43312]
  2-(5Z,8Z,11Z,14Z-eicosatetraenoyl)-glycerol + ATP = 2-(5Z,8Z,11Z,14Z-eicosatetraenoyl)-sn-glycero-3-phosphate + ADP + H(+) [RHEA:43316]
  1-(9Z-octadecenoyl)-sn-glycerol + ATP = 1-(9Z-octadecenoyl)-sn-glycero-3-phosphate + ADP + H(+) [RHEA:41079]
  a monoacylglycerol + ATP = a monoacyl-sn-glycero-3-phosphate + ADP + H(+) [RHEA:19293]
  a 1-acyl-sn-glycerol + ATP = a 1-acyl-sn-glycero-3-phosphate + ADP + H(+) [RHEA:33747]
  1-(5Z,8Z,11Z,14Z-eicosatetraenoyl)-sn-glycerol + ATP = 1-(5Z,8Z,11Z,14Z-eicosatetraenoyl)-sn-glycero-3-phosphate + ADP + H(+) [RHEA:43328]
  a 2-acylglycerol + ATP = a 2-acyl-sn-glycerol 3-phosphate + ADP + H(+) [RHEA:39847]
Member: diacylglycerol kinase (ATP) (EC 2.7.1.107); alkylglycerol kinase (EC 2.7.1.93). Genes: Dgkq (LARSMI_R01299, A0A852GCI6)
  a 1,2-diacyl-sn-glycerol + ATP = a 1,2-diacyl-sn-glycero-3-phosphate + ADP + H(+) [RHEA:10272]
  1,2-di-(9Z-octadecenoyl)-sn-glycerol + ATP = 1,2-di-(9Z-octadecenoyl)-sn-glycero-3-phosphate + ADP + H(+) [RHEA:40327]
  1-octadecanoyl-2-(5Z,8Z,11Z,14Z-eicosatetraenoyl)-sn-glycerol + ATP = 1-octadecanoyl-2-(5Z,8Z,11Z,14Z-eicosatetraenoyl)-sn-glycero-3-phosphate + ADP + H(+) [RHEA:40323]
  1-O-hexadecyl-2-acetyl-sn-glycerol + ATP = 1-O-hexadecyl-2-acetyl-sn-glycero-3-phosphate + ADP + H(+) [RHEA:41676]
  1-O-hexadecyl-sn-glycerol + ATP = 1-O-hexadecyl-sn-glycero-3-phosphate + ADP + H(+) [RHEA:41672]
  a 1-O-alkyl-sn-glycerol + ATP = a 1-O-alkyl-sn-glycero-3-phosphate + ADP + H(+) [RHEA:16937]
  1-O-alkyl-2-acyl-sn-glycerol + ATP = 1-O-alkyl-2-acyl-sn-glycero-3-phosphate + ADP + H(+) [RHEA:44072]
Member: diacylglycerol kinase (ATP) (EC 2.7.1.107). Genes: Dgkb (LARSMI_R07207, A0A852G8I9)
  a 1,2-diacyl-sn-glycerol + ATP = a 1,2-diacyl-sn-glycero-3-phosphate + ADP + H(+) [RHEA:10272]
  1,2-di-(9Z-octadecenoyl)-sn-glycerol + ATP = 1,2-di-(9Z-octadecenoyl)-sn-glycero-3-phosphate + ADP + H(+) [RHEA:40327]
  1-octadecanoyl-2-(5Z,8Z,11Z,14Z-eicosatetraenoyl)-sn-glycerol + ATP = 1-octadecanoyl-2-(5Z,8Z,11Z,14Z-eicosatetraenoyl)-sn-glycero-3-phosphate + ADP + H(+) [RHEA:40323]
  1,2-didecanoyl-sn-glycerol + ATP = 1,2-didecanoyl-sn-glycero-3-phosphate + ADP + H(+) [RHEA:43428]
Member: diacylglycerol kinase (ATP) (EC 2.7.1.107). Genes: Dgke (LARSMI_R03518, A0A852G9G3)
  a 1,2-diacyl-sn-glycerol + ATP = a 1,2-diacyl-sn-glycero-3-phosphate + ADP + H(+) [RHEA:10272]
  1,2-di-(9Z-octadecenoyl)-sn-glycerol + ATP = 1,2-di-(9Z-octadecenoyl)-sn-glycero-3-phosphate + ADP + H(+) [RHEA:40327]
  1-octadecanoyl-2-(9Z,12Z)-octadecadienoyl-sn-glycerol + ATP = 1-octadecanoyl-2-(9Z,12Z-octadecadienoyl)-sn-glycero-3-phosphate + ADP + H(+) [RHEA:40339]
  1-eicosanoyl-2-(5Z,8Z,11Z,14Z)-eicosatetraenoyl-sn-glycerol + ATP = 1-eicosanoyl-2-(5Z,8Z,11Z,14Z)-eicosatetraenoyl-sn-glycero-3-phosphate + ADP + H(+) [RHEA:40331]
  1,2-di-(5Z,8Z,11Z,14Z)-eicosatetraenoyl-sn-glycerol + ATP = 1,2-di-(5Z,8Z,11Z,14Z)-eicosatetraenoyl-sn-glycero-3-phosphate + ADP + H(+) [RHEA:40351]
  1-hexadecanoyl-2-(5Z,8Z,11Z,14Z-eicosatetraenoyl)-sn-glycerol + ATP = 1-hexadecanoyl-2-(5Z,8Z,11Z,14Z-eicosatetraenoyl)-sn-glycero-3-phosphate + ADP + H(+) [RHEA:40335]
  1,2-di-(9Z,12Z-octadecadienoyl)-sn-glycerol + ATP = 1,2-di-(9Z,12Z-octadecadienoyl)-sn-glycero-3-phosphate + ADP + H(+) [RHEA:40355]
Member: diacylglycerol kinase (ATP) (EC 2.7.1.107). Genes: Dgkd_1 (LARSMI_R12702, A0A852GM35)
  1,2-di-(9Z-octadecenoyl)-sn-glycerol + ATP = 1,2-di-(9Z-octadecenoyl)-sn-glycero-3-phosphate + ADP + H(+) [RHEA:40327]
  a 1,2-diacyl-sn-glycerol + ATP = a 1,2-diacyl-sn-glycero-3-phosphate + ADP + H(+) [RHEA:10272]
Member: diacylglycerol kinase (ATP) (EC 2.7.1.107). Genes: Dgki (LARSMI_R03883, A0A852GI33)
  1,2-di-(9Z-octadecenoyl)-sn-glycerol + ATP = 1,2-di-(9Z-octadecenoyl)-sn-glycero-3-phosphate + ADP + H(+) [RHEA:40327]
  a 1,2-diacyl-sn-glycerol + ATP = a 1,2-diacyl-sn-glycero-3-phosphate + ADP + H(+) [RHEA:10272]
  1-octadecanoyl-2-(5Z,8Z,11Z,14Z-eicosatetraenoyl)-sn-glycerol + ATP = 1-octadecanoyl-2-(5Z,8Z,11Z,14Z-eicosatetraenoyl)-sn-glycero-3-phosphate + ADP + H(+) [RHEA:40323]
Member: diacylglycerol kinase (ATP) (EC 2.7.1.107); alkylglycerol kinase (EC 2.7.1.93). Genes: Dgkz_0 (LARSMI_R09167, A0A852H663)
  1,2-di-(9Z-octadecenoyl)-sn-glycerol + ATP = 1,2-di-(9Z-octadecenoyl)-sn-glycero-3-phosphate + ADP + H(+) [RHEA:40327]
  a 1,2-diacyl-sn-glycerol + ATP = a 1,2-diacyl-sn-glycero-3-phosphate + ADP + H(+) [RHEA:10272]
  1-octadecanoyl-2-(5Z,8Z,11Z,14Z-eicosatetraenoyl)-sn-glycerol + ATP = 1-octadecanoyl-2-(5Z,8Z,11Z,14Z-eicosatetraenoyl)-sn-glycero-3-phosphate + ADP + H(+) [RHEA:40323]
  1,2-didecanoyl-sn-glycerol + ATP = 1,2-didecanoyl-sn-glycero-3-phosphate + ADP + H(+) [RHEA:43428]
  1-O-hexadecyl-2-acetyl-sn-glycerol + ATP = 1-O-hexadecyl-2-acetyl-sn-glycero-3-phosphate + ADP + H(+) [RHEA:41676]
  1-O-hexadecyl-sn-glycerol + ATP = 1-O-hexadecyl-sn-glycero-3-phosphate + ADP + H(+) [RHEA:41672]
  a 1-O-alkyl-sn-glycerol + ATP = a 1-O-alkyl-sn-glycero-3-phosphate + ADP + H(+) [RHEA:16937]
  1-O-alkyl-2-acyl-sn-glycerol + ATP = 1-O-alkyl-2-acyl-sn-glycero-3-phosphate + ADP + H(+) [RHEA:44072]
  1-O-hexadecyl-2-(9Z-octadecenoyl)-sn-glycerol + ATP = 1-O-hexadecyl-2-(9Z-octadecenoyl)-sn-glycero-3-phosphate + ADP + H(+) [RHEA:40407]
  1-O-hexadecyl-2-(5Z,8Z,11Z,14Z-eicosatetraenoyl)-sn-glycerol + ATP = 1-O-hexadecyl-2-(5Z,8Z,11Z,14Z-eicosatetraenoyl)-sn-glycero-3-phosphate + ADP + H(+) [RHEA:40403]
  1-hexadecanoyl-2-(9Z-octadecenoyl)-sn-glycerol + ATP = 1-hexadecanoyl-2-(9Z-octadecenoyl)-sn-glycero-3-phosphate + ADP + H(+) [RHEA:43416]
  1-eicosanoyl-2-(5Z,8Z,11Z,14Z)-eicosatetraenoyl-sn-glycerol + ATP = 1-eicosanoyl-2-(5Z,8Z,11Z,14Z)-eicosatetraenoyl-sn-glycero-3-phosphate + ADP + H(+) [RHEA:40331]
  1-hexadecanoyl-2-(5Z,8Z,11Z,14Z-eicosatetraenoyl)-sn-glycerol + ATP = 1-hexadecanoyl-2-(5Z,8Z,11Z,14Z-eicosatetraenoyl)-sn-glycero-3-phosphate + ADP + H(+) [RHEA:40335]
  1,2-di-(5Z,8Z,11Z,14Z)-eicosatetraenoyl-sn-glycerol + ATP = 1,2-di-(5Z,8Z,11Z,14Z)-eicosatetraenoyl-sn-glycero-3-phosphate + ADP + H(+) [RHEA:40351]
  1,2-ditetradecanoyl-sn-glycerol + ATP = 1,2-ditetradecanoyl-sn-glycero-3-phosphate + ADP + H(+) [RHEA:43444]
  1-octadecanoyl-2-(4Z,7Z,10Z,13Z,16Z,19Z-docosahexaenoyl)-sn-glycerol + ATP = 1-octadecanoyl-2-(4Z,7Z,10Z,13Z,16Z,19Z-docosahexaenoyl)-sn-glycero-3-phosphate + ADP + H(+) [RHEA:40359]
  1-(9Z-octadecenoyl)-2-hexadecanoyl-sn-glycerol + ATP = 1-(9Z)-octadecenoyl-2-hexadecanoyl-sn-glycero-3-phosphate + ADP + H(+) [RHEA:43420]
  1-octadecanoyl-2-(9Z-octadecenoyl)-sn-glycerol + ATP = 1-octadecanoyl-2-(9Z-octadecenoyl)-sn-glycero-3-phosphate + ADP + H(+) [RHEA:43424]

Pathway: glycerolipid metabolism (lipid metabolism) in Larus smithsonianus.
